Multi-process regulation
Cardamine hirsuta, MapMan bin assignment (PLAZA 5.0)

Identifier: 27
Child terms with annotated genes: Multi-process regulation > circadian clock system (31); Multi-process regulation > TOR (Target Of Rapamycin) signalling (13); Multi-process regulation > UPR (Unfolded Protein Response) signalling (15); Multi-process regulation > RAM (Regulation of Ace2 and Morphogenesis) signalling (16); Multi-process regulation > ppGpp (hyperphosphorylated guanylate) signalling (4); Multi-process regulation > Programmed Cell Death (PCD) system (41); Multi-process regulation > SnRK1-kinase regulatory system (25); Multi-process regulation > Rop-GTPase regulatory system (70); Multi-process regulation > phosphatidylinositol and inositol phosphate system (89); Multi-process regulation > pyrophosphate homeostasis (9); Multi-process regulation > calcium-dependent signalling (125); Multi-process regulation > PEB protein-dependent signalling (6); Multi-process regulation > G-protein-dependent signalling (10)

Multi-process regulation > circadian clock system (31):
CARHR273030 CARHR097240 CARHR018050 CARHR006260 CARHR000850 CARHR278080 CARHR286480 CARHR210520 CARHR188940 CARHR103820 CARHR265650 CARHR273730 CARHR142180 CARHR277290 CARHR275140 CARHR173500 CARHR164400 CARHR148200 CARHR099560 CARHR210490 CARHR111910 CARHR155170 CARHR204770 CARHR098270 CARHR249030
CARHR065550 CARHR190260 CARHR135020 CARHR001420 CARHR123190 CARHR084010

Multi-process regulation > TOR (Target Of Rapamycin) signalling (13):
- CARHR083160
- CARHR023090
- CARHR212130
- CARHR083020
- CARHR113170
- CARHR040140
- CARHR093440
- CARHR043640
- CARHR083030
- CARHR277040
- CARHR216670
- CARHR277050
- CARHR232190

Multi-process regulation > UPR (Unfolded Protein Response) signalling (15):
CARHR009290, CARHR029370, CARHR035240, CARHR054960, CARHR085360, CARHR107680, CARHR136060, CARHR166770, CARHR175560, CARHR185570, CARHR189060, CARHR193250, CARHR227130, CARHR231530, CARHR276170

Multi-process regulation > RAM (Regulation of Ace2 and Morphogenesis) signalling (16):
CARHR003260, CARHR030120, CARHR034140, CARHR062100, CARHR099280, CARHR109850, CARHR111020, CARHR145750, CARHR173810, CARHR176470, CARHR194050, CARHR197650, CARHR203450, CARHR220560, CARHR223900, CARHR241100

Multi-process regulation > ppGpp (hyperphosphorylated guanylate) signalling (4):
CARHR044480 CARHR088880 CARHR092800 CARHR250470

Multi-process regulation > Programmed Cell Death (PCD) system (41):
- CARHR000150
- CARHR008780
- CARHR016890
- CARHR017790
- CARHR021280
- CARHR027880
- CARHR029030
- CARHR029600
- CARHR031990
- CARHR038950
- CARHR038960
- CARHR049130
- CARHR072960
- CARHR072970
- CARHR072980
- CARHR072990
- CARHR073000
- CARHR085040
- CARHR095800
- CARHR095810
- CARHR095820
- CARHR140050
- CARHR141040
- CARHR171500
- CARHR174270
- CARHR200280
- CARHR205850
- CARHR208800
- CARHR209060
- CARHR224290
- CARHR224300
- CARHR227210
- CARHR228320
- CARHR232500
- CARHR240950
- CARHR243670
- CARHR248700
- CARHR258190
- CARHR275660
- CARHR286470
- CARHR293840

Multi-process regulation > SnRK1-kinase regulatory system (25):
CARHR293730, CARHR062870, CARHR174340, CARHR071480, CARHR224390, CARHR019800, CARHR222730, CARHR192110, CARHR115560, CARHR182620, CARHR120760, CARHR152320, CARHR139880, CARHR068260, CARHR150700, CARHR274210, CARHR157330, CARHR201770, CARHR044210, CARHR022510, CARHR191700, CARHR075950, CARHR246910, CARHR291730, CARHR098440

Multi-process regulation > Rop-GTPase regulatory system (70):
- CARHR202770
- CARHR252630
- CARHR086040
- CARHR196740
- CARHR042370
- CARHR074630
- CARHR099350
- CARHR279510
- CARHR071950
- CARHR276670
- CARHR160880
- CARHR039890
- CARHR073080
- CARHR094960
- CARHR211350
- CARHR141170
- CARHR236700
- CARHR207410
- CARHR069390
- CARHR120030
- CARHR243300
- CARHR017680
- CARHR286960
- CARHR003330
- CARHR193340
- CARHR131590
- CARHR165720
- CARHR194110
- CARHR228480
- CARHR216690
- CARHR124360
- CARHR127470
- CARHR082610
- CARHR003800
- CARHR294160
- CARHR142060
- CARHR000650
- CARHR020570
- CARHR050540
- CARHR236340
- CARHR012440
- CARHR027180
- CARHR244350
- CARHR218730
- CARHR206590
- CARHR200970
- CARHR079460
- CARHR108220
- CARHR222710
- CARHR068490
- CARHR008220
- CARHR280980
- CARHR165820
- CARHR109450
- CARHR248560
- CARHR273890
- CARHR251530
- CARHR271430
- CARHR026960
- CARHR049430
- CARHR193570
- CARHR091290
- CARHR110980
- CARHR163220
- CARHR175960
- CARHR100930
- CARHR191130
- CARHR139900
- CARHR121170
- CARHR207280

Multi-process regulation > phosphatidylinositol and inositol phosphate system (89):
CARHR118370, CARHR208730, CARHR060640, CARHR286330, CARHR277980, CARHR125520, CARHR011120, CARHR146280, CARHR064290, CARHR136290, CARHR198250, CARHR051930, CARHR135100, CARHR203120, CARHR277910, CARHR017930, CARHR161040, CARHR014020, CARHR071250, CARHR260870, CARHR141820, CARHR259280, CARHR033620, CARHR033750, CARHR085080,
CARHR277900, CARHR022340, CARHR144260, CARHR196400, CARHR167110, CARHR272600, CARHR076880, CARHR159170, CARHR224780, CARHR132150, CARHR208280, CARHR022990, CARHR037080, CARHR181460, CARHR241280, CARHR030660, CARHR166710, CARHR204120, CARHR189300, CARHR089090, CARHR241860, CARHR113440, CARHR249110, CARHR000910, CARHR082700,
CARHR205780, CARHR166020, CARHR161460, CARHR075720, CARHR260730, CARHR084430, CARHR294260, CARHR291080, CARHR094820, CARHR144470, CARHR170110, CARHR005130, CARHR277920, CARHR046470, CARHR192010, CARHR089200, CARHR246900, CARHR279000, CARHR039330, CARHR281740, CARHR272610, CARHR022450, CARHR135970, CARHR291710, CARHR139150,
CARHR052540, CARHR125780, CARHR272580, CARHR294300, CARHR139090, CARHR275520, CARHR004960, CARHR262960, CARHR057310, CARHR153460, CARHR025640, CARHR085070, CARHR082830, CARHR079900

Multi-process regulation > pyrophosphate homeostasis (9):
- CARHR001430
- CARHR016180
- CARHR073960
- CARHR108760
- CARHR142210
- CARHR163550
- CARHR203740
- CARHR250190
- CARHR278470

Multi-process regulation > calcium-dependent signalling (125):
CARHR001330, CARHR005510, CARHR012610, CARHR018790, CARHR019150, CARHR019540, CARHR021920, CARHR026450, CARHR028540, CARHR029660, CARHR031620, CARHR034460, CARHR037880, CARHR046460, CARHR050350, CARHR055620, CARHR058370, CARHR058380, CARHR066680, CARHR068040, CARHR069570, CARHR070200, CARHR070210, CARHR075100, CARHR077020,
CARHR077420, CARHR077430, CARHR077450, CARHR082140, CARHR084670, CARHR084770, CARHR085240, CARHR092840, CARHR096120, CARHR098870, CARHR098940, CARHR100090, CARHR106030, CARHR107400, CARHR108390, CARHR114540, CARHR116620, CARHR119230, CARHR119300, CARHR120130, CARHR123680, CARHR125150, CARHR128270, CARHR130140, CARHR133190,
CARHR133640, CARHR136200, CARHR136520, CARHR136950, CARHR138380, CARHR139480, CARHR146580, CARHR152090, CARHR159830, CARHR160280, CARHR161480, CARHR161550, CARHR166950, CARHR167750, CARHR169840, CARHR174290, CARHR175630, CARHR176150, CARHR176160, CARHR178620, CARHR185340, CARHR188380, CARHR189260, CARHR189970, CARHR191670,
CARHR191680, CARHR191690, CARHR193480, CARHR193600, CARHR195720, CARHR195730, CARHR200620, CARHR200940, CARHR202360, CARHR206080, CARHR208410, CARHR209090, CARHR212160, CARHR212170, CARHR215030, CARHR215040, CARHR218190, CARHR220800, CARHR220810, CARHR221000, CARHR222720, CARHR224330, CARHR225560, CARHR227320, CARHR228740,
CARHR229630, CARHR231020, CARHR231810, CARHR234050, CARHR234150, CARHR238860, CARHR241010, CARHR243640, CARHR244470, CARHR246070, CARHR247920, CARHR250260, CARHR251740, CARHR252820, CARHR252830, CARHR252840, CARHR252860, CARHR260440, CARHR261980, CARHR269360, CARHR272220, CARHR281520, CARHR285070, CARHR288480, CARHR294020

Multi-process regulation > PEB protein-dependent signalling (6):
- CARHR018690
- CARHR057150
- CARHR121450
- CARHR209420
- CARHR227200
- CARHR275830

Multi-process regulation > G-protein-dependent signalling (10):
- CARHR031270
- CARHR037890
- CARHR098880
- CARHR115230
- CARHR147090
- CARHR192170
- CARHR242280
- CARHR242380
- CARHR291560
- CARHR293100
